Ascorbate and aldarate metabolism - Yersinia kristensenii
KEGG pathway yki00053
Organism: Yersinia kristensenii (Prokaryotes > Bacteria > Enterobacteria > Yersinia)
The steps and any description are KEGG's general ones. This genome's genes are matched to them by orthology.
Class: Metabolism > Carbohydrate metabolism

## Reactions
UDP-glucose => UDP-glucuronate. UDP-glucose + H2O + 2 NAD+ <=> UDP-glucuronate + 2 NADH + 2 H+ (R00286, EC 1.1.1.22). Catalysed by UDPglucose 6-dehydrogenase: HRD70_16050.
beta-D-Glucuronoside => D-Glucuronate. H2O + beta-D-Glucuronoside <=> D-Glucuronate + Alcohol (R01478, EC 3.2.1.31). Catalysed by beta-glucuronidase: uidA (HRD70_20130).
Ascorbate => L-Ascorbate 6-phosphate. Protein N(pi)-phospho-L-histidine + Ascorbate <=> Protein histidine + L-Ascorbate 6-phosphate (R07671, EC 2.7.1.194). Catalysed by ascorbate PTS system EIIA or EIIAB component: HRD70_11565; ascorbate PTS system EIIB component: HRD70_11560; ascorbate PTS system EIIC component: HRD70_11555.
L-Ribulose 5-phosphate <=> D-Xylulose 5-phosphate (R05850, EC 5.1.3.4). Catalysed by L-ribulose-5-phosphate 4-epimerase: araD (HRD70_15730).
L-Galactose => L-Galactono-1,4-lactone. L-Galactose + NAD+ <=> L-Galactono-1,4-lactone + NADH + H+ (R07675, EC 1.1.1.122). Catalysed by D-threo-aldose 1-dehydrogenase: HRD70_10745.
D-Glucuronolactone <=> D-Glucarate. D-Glucuronolactone + NAD+ + 2 H2O <=> D-Glucarate + NADH + H+ (R02957, EC 1.2.1.3). Catalysed by aldehyde dehydrogenase (NAD+): HRD70_13195.
2,5-Dioxopentanoate <=> 2-Oxoglutarate. 2,5-Dioxopentanoate + NADP+ + H2O <=> 2-Oxoglutarate + NADPH + H+ (R00264, EC 1.2.1.3). Catalysed by aldehyde dehydrogenase (NAD+): HRD70_13195.
L-Arabinonate <=> 2-Dehydro-3-deoxy-L-arabinonate. L-Arabinonate <=> 2-Dehydro-3-deoxy-L-arabinonate + H2O (R02522, EC 4.2.1.25). Catalysed by L-arabonate dehydrase: HRD70_05335.
